Methionine Metabolism in Marininema mesophilum DSM 45610
Subsystem of EMBL GEMs Marininema mesophilum DSM 45610, a genome-scale metabolic model of Marininema mesophilum DSM 45610. It holds 21 reactions and 15 genes.
The model file names no subsystems; reactions are grouped by the subsystem or pathway that their identifiers have in BiGG, VMH, KEGG or MetaCyc, so a group may be only a fragment of its pathway.

1. Homoserine O trans acetylase (HSERTA), EC 2.3.1.31
   Acetyl-CoA + L-Homoserine <-> CoA + O Acetyl L homoserine  (cytosol)
   Genes: WP_091735497.1 or (WP_091735497.1 and WP_091738181.1)

2. O acetylhomoserine  thiol  lyase (AHSERL2), EC 2.5.1.49
   Hydrogen sulfide + O Acetyl L homoserine -> Acetate + H+ + L-Homocysteine  (cytosol)

3. Adenosylhomocysteinase (AHCi), EC 3.3.1.1
   S-Adenosyl-L-homocysteine + H2O <-> Adenosine + L-Homocysteine  (cytosol)
   Genes: WP_091734792.1

4. Cystathionine beta synthase (CYSTS), EC 4.2.1.22
   L-Homocysteine + L-Serine -> L-Cystathionine + H2O  (cytosol)
   Genes: WP_091734714.1

5. Cystathionine g lyase (CYSTGL), EC 4.4.1.1
   L-Cystathionine + H2O -> 2-Oxobutanoate + L-Cysteine + Ammonium  (cytosol)
   Genes: WP_091737875.1

6. O-succinylhomoserine lyase (L-cysteine) (SHSL1), EC 2.5.1.48
   L-Cysteine + O-Succinyl-L-homoserine -> L-Cystathionine + H+ + Succinate  (cytosol)
   Genes: WP_091737875.1

7. Cystathionine b-lyase (CYSTL), EC 4.4.1.8
   L-Cystathionine + H2O -> L-Homocysteine + Ammonium + Pyruvate  (cytosol)
   Genes: WP_091739894.1

8. Methionine synthase (METS), EC 2.1.1.13
   5-Methyltetrahydrofolate + L-Homocysteine -> H+ + L-Methionine + 5,6,7,8-Tetrahydrofolate  (cytosol)
   Genes: WP_091736684.1 or WP_091738400.1

9. Methionine adenosyltransferase (METAT), EC 2.5.1.6
   ATP + H2O + L-Methionine -> S-Adenosyl-L-methionine + Phosphate + Diphosphate  (cytosol)
   Genes: WP_091736686.1

10. Cytosine 5 methyltransferase (CYTOM), EC 2.1.1.37
   S-Adenosyl-L-methionine + Cytosine <-> S-Adenosyl-L-homocysteine + H+ + 5-Methylcytosine  (cytosol)
   Genes: WP_091736356.1

11. S-adenosylhomocysteine nucleosidase (AHCYSNS), EC 3.2.2.9
   S-Adenosyl-L-homocysteine + H2O -> Adenine + S-Ribosyl-L-homocysteine  (cytosol)
   Genes: WP_091734651.1

12. S-ribosylhomocysteine cleavage enzyme (RHCCE), EC 4.4.1.21
   S-Ribosyl-L-homocysteine -> 4,5-dihydroxy-2,3-pentanedione + L-Homocysteine  (cytosol)
   Genes: WP_091734653.1

13. 4,5-dihydroxy-2,3-pentanedione cyclization (spontaneous) (DHPTDCs)
   4,5-dihydroxy-2,3-pentanedione -> H2O + 4-hydroxy-5-methyl-3(2H)-furanone  (cytosol)
   Genes: none (spontaneous)

14. Methionine g lyase (METGL), EC 4.4.1.11
   H2O + L-Methionine -> 2-Oxobutanoate + Ammonium + Methanethiol  (cytosol)
   Genes: WP_091735971.1

15. Methionine oxidation (spontaneous) (METOX1s)
   Hydrogen peroxide + L-Methionine -> H2O + L-Methionine Sulfoxide  (cytosol)
   Genes: none (spontaneous)

16. L-methionine-S-oxide reductase (METSOXR1), EC 1.8.4.14
   L-Methionine Sulfoxide + Reduced thioredoxin -> H2O + L-Methionine + Oxidized thioredoxin  (cytosol)
   Genes: WP_091741255.1 or WP_091742273.1

17. Methionine oxidation 2 (spontaneous) (METOX2s)
   Hydrogen peroxide + L-Methionine -> H2O + L-methionine-R-sulfoxide  (cytosol)
   Genes: none (spontaneous)

18. L-methionine-R-sulfoxide reductase (METSOXR2), EC 1.8.4.14
   L-methionine-R-sulfoxide + Reduced thioredoxin -> H2O + L-Methionine + Oxidized thioredoxin  (cytosol)
   Genes: WP_091742273.1

19. Homoserine O-succinyltransferase (HSST), EC 2.3.1.46
   L-Homoserine + Succinyl-CoA -> CoA + O-Succinyl-L-homoserine  (cytosol)

20. O-succinylhomoserine lyase (H2S) (SHSL2r), EC 2.5.1.48
   Hydrogen sulfide + O-Succinyl-L-homoserine -> H+ + L-Homocysteine + Succinate  (cytosol)
   Genes: WP_091737875.1

21. O succinylhomoserine lyase  elimination   reversible (SHSL4r), EC 4.2.99.9
   H2O + O-Succinyl-L-homoserine -> 2-Oxobutanoate + H+ + Ammonium + Succinate  (cytosol)
   Genes: WP_091737875.1

Genes: WP_091734792.1, WP_091734651.1, WP_091737875.1, WP_091739894.1, WP_091734714.1, WP_091736356.1, WP_091735497.1, WP_091738181.1, WP_091736686.1, WP_091735971.1, WP_091736684.1, WP_091738400.1, WP_091741255.1, WP_091742273.1, WP_091734653.1